A KEGG organism pathway
Organism: Cryptomeria japonica (Japanese cedar) (Eukaryotes > Plants > other Seed plants > Cypress family)
Genes are placed on KEGG's reference pathway by orthology. The organism may not use every step.

Reaction sequence 1
Step 1: L-Glutamate => 4-Aminobutanoate. L-Glutamate <=> 4-Aminobutanoate + CO2 (R00261, EC 4.1.1.15). Catalysed by glutamate decarboxylase: 131028652, 131028655, 131066345.
Step 2: 4-Aminobutanoate <=> Succinate semialdehyde. 4-Aminobutanoate + Pyruvate <=> Succinate semialdehyde + L-Alanine (R10178, EC 2.6.1.96). Catalysed by 4-aminobutyrate---pyruvate transaminase: 131065989.
Step 3: Succinate semialdehyde => Succinate. Succinate semialdehyde + NAD+ + H2O <=> Succinate + NADH + H+ (R00713, EC 1.2.1.24). Catalysed by succinate-semialdehyde dehydrogenase, mitochondrial: 131042430.

Further reactions
L-Glutamate <=> Ammonia + 2-Oxoglutarate. L-Glutamate + NAD+ + H2O <=> 2-Oxoglutarate + Ammonia + NADH + H+ (R00243, EC 1.4.1.3). Catalysed by glutamate dehydrogenase (NAD(P)+): 131075674.
L-Glutamine + 2-Oxoglutarate => L-Glutamate. 2 L-Glutamate + NAD+ <=> L-Glutamine + 2-Oxoglutarate + NADH + H+ (R00093, EC 1.4.1.14). Catalysed by glutamate synthase (NADH): 131065765.
L-Glutamate <=> Ammonia + 2-Oxoglutarate. L-Glutamate + NADP+ + H2O <=> 2-Oxoglutarate + Ammonia + NADPH + H+ (R00248, EC 1.4.1.3, 1.4.1.4). Catalysed by glutamate dehydrogenase (NAD(P)+): 131075674; glutamate dehydrogenase (NADP+): 131077564.
L-Glutamate => L-Glutamine. ATP + L-Glutamate + Ammonia <=> ADP + Orthophosphate + L-Glutamine (R00253, EC 6.3.1.2). Catalysed by glutamine synthetase: 131059860, 131059861.
L-Glutamine => Ammonia + L-Glutamate. L-Glutamine + H2O <=> L-Glutamate + Ammonia (R00256, EC 6.3.5.5). Catalysed by carbamoyl-phosphate synthase large subunit: 131074402; carbamoyl-phosphate synthase small subunit: 131044149.
L-Glutamine => Carbamoyl phosphate. 2 ATP + L-Glutamine + HCO3- + H2O <=> 2 ADP + Orthophosphate + L-Glutamate + Carbamoyl phosphate (R00575, EC 6.3.5.5). Catalysed by carbamoyl-phosphate synthase large subunit: 131074402; carbamoyl-phosphate synthase small subunit: 131044149.
2-Oxoglutaramate => 2-Oxoglutarate. 2-Oxoglutaramate + H2O <=> 2-Oxoglutarate + Ammonia (R00269, EC 3.5.1.3). Catalysed by omega-amidase: 131078931.
L-Glutamine => D-Glucosamine 6-phosphate. L-Glutamine + D-Fructose 6-phosphate <=> L-Glutamate + D-Glucosamine 6-phosphate (R00768, EC 2.6.1.16). Catalysed by glutamine---fructose-6-phosphate transaminase (isomerizing): 131070139.
(S)-1-Pyrroline-5-carboxylate <=> L-Glutamate. (S)-1-Pyrroline-5-carboxylate + NAD+ + 2 H2O <=> L-Glutamate + NADH + H+ (R00707, EC 1.2.1.88). Catalysed by 1-pyrroline-5-carboxylate dehydrogenase: 131049383.
(S)-1-Pyrroline-5-carboxylate <=> L-Glutamate. (S)-1-Pyrroline-5-carboxylate + NADP+ + 2 H2O <=> L-Glutamate + NADPH + H+ (R00708, EC 1.2.1.88). Catalysed by 1-pyrroline-5-carboxylate dehydrogenase: 131049383.
L-Alanine <=> Pyruvate. L-Alanine + 2-Oxoglutarate <=> Pyruvate + L-Glutamate (R00258, EC 2.6.1.2). Catalysed by alanine transaminase: 131056064.
L-Alanine => Pyruvate. L-Alanine + Glyoxylate <=> Pyruvate + Glycine (R00369, EC 2.6.1.44). Catalysed by alanine-glyoxylate transaminase / serine-glyoxylate transaminase / serine-pyruvate transaminase: 131032106.
2-Oxosuccinamate => Oxaloacetate. 2-Oxosuccinamate + H2O <=> Oxaloacetate + Ammonia (R00348, EC 3.5.1.3). Catalysed by omega-amidase: 131078931.
L-Aspartate <=> Oxaloacetate. L-Aspartate + 2-Oxoglutarate <=> Oxaloacetate + L-Glutamate (R00355, EC 2.6.1.1). Catalysed by aspartate aminotransferase, chloroplastic: 131043908; aspartate aminotransferase, cytoplasmic: 131079683; aspartate aminotransferase, mitochondrial: 131047955.
L-Aspartate => Oxaloacetate. L-Aspartate + H2O + Oxygen <=> Oxaloacetate + Ammonia + Hydrogen peroxide (R00357, EC 1.4.3.16). Catalysed by L-aspartate oxidase: 131079047.
L-Asparagine => L-Aspartate. L-Asparagine + H2O <=> L-Aspartate + Ammonia (R00485, EC 3.5.1.1). Catalysed by L-asparaginase / beta-aspartyl-peptidase: 131063358.
L-Aspartate => N6-(1,2-Dicarboxyethyl)-AMP. GTP + IMP + L-Aspartate <=> GDP + Orthophosphate + N6-(1,2-Dicarboxyethyl)-AMP (R01135, EC 6.3.4.4). Catalysed by adenylosuccinate synthase: 131048027.
N6-(1,2-Dicarboxyethyl)-AMP => Fumarate. N6-(1,2-Dicarboxyethyl)-AMP <=> Fumarate + AMP (R01083, EC 4.3.2.2). Catalysed by adenylosuccinate lyase: 131034413.
N-(L-Arginino)succinate => Fumarate. N-(L-Arginino)succinate <=> Fumarate + L-Arginine (R01086, EC 4.3.2.1). Catalysed by argininosuccinate lyase: 131038368.

Name of this pathway: Alanine, aspartate and glutamate metabolism - Cryptomeria japonica (Japanese cedar)
KEGG pathway cjf00250
Class: Metabolism > Amino acid metabolism

Modules complete in this genome
GABA (gamma-Aminobutyrate) shunt (M00027)
